# Porphyrin metabolism - Moraxella catarrhalis 25239
KEGG pathway mcat00860
Organism: Moraxella catarrhalis 25239 (Prokaryotes > Bacteria > other Gammaproteobacteria > Moraxella)
Genes are placed on KEGG's reference pathway by orthology. The organism may not use every step.
Class: Metabolism > Metabolism of cofactors and vitamins

Porphyrins are a group of chemical compounds with the backbone ring structure consisting of four linked pyrrole units. Metal complexes of porphyrins, as well as those of corrinoids with the one-carbon shorter ring structure, play important biological roles. They include iron-containing heme, magnesium-containing chlorophyll, nickel-containing coenzyme F430 and cobalt-containing cobamide (such as vitamin B12 coenzyme) as shown in this map.

[Heme biosynthesis, plants and bacteria, glutamate => heme (module M00121, complete in this genome)]
1) L-Glutamate => L-Glutamyl-tRNA(Glu). tRNA(Glu) + L-Glutamate + ATP <=> L-Glutamyl-tRNA(Glu) + Diphosphate + AMP (R05578, EC 6.1.1.17). Catalysed by glutamyl-tRNA synthetase: gltX (MC25239_01693).
2) L-Glutamyl-tRNA(Glu) => (S)-4-Amino-5-oxopentanoate. L-Glutamyl-tRNA(Glu) + NADPH + H+ <=> (S)-4-Amino-5-oxopentanoate + tRNA(Glu) + NADP+ (R04109, EC 1.2.1.70). Catalysed by glutamyl-tRNA reductase: hemA (MC25239_00218).
3) (S)-4-Amino-5-oxopentanoate => 5-Aminolevulinate. 5-Aminolevulinate <=> (S)-4-Amino-5-oxopentanoate (R02272, EC 5.4.3.8). Catalysed by glutamate-1-semialdehyde 2,1-aminomutase: hemL (MC25239_00238).
4) 5-Aminolevulinate => Porphobilinogen. 2 5-Aminolevulinate <=> Porphobilinogen + 2 H2O (R00036, EC 4.2.1.24). Catalysed by porphobilinogen synthase: hemB (MC25239_00472).
5) Porphobilinogen => Hydroxymethylbilane. 4 Porphobilinogen + H2O <=> Hydroxymethylbilane + 4 Ammonia (R00084, EC 2.5.1.61). Catalysed by hydroxymethylbilane synthase: hemC (MC25239_00058).
6) Hydroxymethylbilane => Uroporphyrinogen III. Hydroxymethylbilane <=> Uroporphyrinogen III + H2O (R03165, EC 4.2.1.75). Catalysed by uroporphyrinogen-III synthase: MC25239_00059.
7) Uroporphyrinogen III => Coproporphyrinogen III. Uroporphyrinogen III <=> Coproporphyrinogen III + 4 CO2 (R03197, EC 4.1.1.37). Catalysed by uroporphyrinogen decarboxylase: hemE (MC25239_01187).
8) Coproporphyrinogen III => Protoporphyrinogen IX. Coproporphyrinogen III + Oxygen <=> Protoporphyrinogen IX + 2 CO2 + 2 H2O (R03220, EC 1.3.3.3). Catalysed by coproporphyrinogen III oxidase: hemF (MC25239_01369). Alternatively: Coproporphyrinogen III + 2 S-Adenosyl-L-methionine <=> Protoporphyrinogen IX + 2 CO2 + 2 L-Methionine + 2 5'-Deoxyadenosine (R06895, EC 1.3.98.3). Catalysed by oxygen-independent coproporphyrinogen III oxidase: hemN_2 (MC25239_01535).
9) Protoporphyrinogen IX => Protoporphyrin. Protoporphyrinogen IX + 3 Acceptor <=> Protoporphyrin + 3 Reduced acceptor (R12605, EC 1.3.99.-). Catalysed by protoporphyrinogen IX oxidase: MC25239_00433.
10) Protoporphyrin => Heme. Protoporphyrin + Fe2+ <=> Heme + 2 H+ (R00310, EC 4.98.1.1). Catalysed by protoporphyrin/coproporphyrin ferrochelatase: hemH (MC25239_00346).

[Siroheme biosynthesis, glutamyl-tRNA => siroheme (module M00846, complete in this genome)]
1) L-Glutamyl-tRNA(Glu) => (S)-4-Amino-5-oxopentanoate. Reaction R04109 (hemA), as in step 2 of module M00121.
2) (S)-4-Amino-5-oxopentanoate => 5-Aminolevulinate. Reaction R02272 (hemL), as in step 3 of module M00121.
3) 5-Aminolevulinate => Porphobilinogen. Reaction R00036 (hemB), as in step 4 of module M00121.
4) Porphobilinogen => Hydroxymethylbilane. Reaction R00084 (hemC), as in step 5 of module M00121.
5) Hydroxymethylbilane => Uroporphyrinogen III. Reaction R03165 (MC25239_00059), as in step 6 of module M00121.
6) Uroporphyrinogen III => Precorrin 2. 2 S-Adenosyl-L-methionine + Uroporphyrinogen III <=> 2 S-Adenosyl-L-homocysteine + Precorrin 2 (R03194, EC 2.1.1.107). Catalysed by uroporphyrin-III C-methyltransferase / precorrin-2 dehydrogenase / sirohydrochlorin ferrochelatase: cysG (MC25239_01107).
7) Precorrin 2 => Sirohydrochlorin. Precorrin 2 + NAD+ <=> Sirohydrochlorin + NADH + H+ (R03947, EC 1.3.1.76). Catalysed by uroporphyrin-III C-methyltransferase / precorrin-2 dehydrogenase / sirohydrochlorin ferrochelatase: cysG.
8) Sirohydrochlorin => Siroheme. Siroheme + 2 H+ <=> Fe2+ + Sirohydrochlorin (R02864, EC 4.99.1.4). Catalysed by uroporphyrin-III C-methyltransferase / precorrin-2 dehydrogenase / sirohydrochlorin ferrochelatase: cysG.

[Further reactions]
Coproporphyrin III => Fe-coproporphyrin III. Fe-coproporphyrin III + 2 H+ <=> Coproporphyrin III + Fe2+ (R11329, EC 4.99.1.9). Catalysed by protoporphyrin/coproporphyrin ferrochelatase: hemH.
Uroporphyrinogen I => Coproporphyrinogen I. Uroporphyrinogen I <=> Coproporphyrinogen I + 4 CO2 (R04972, EC 4.1.1.37). Catalysed by uroporphyrinogen decarboxylase: hemE.
Fe2+ => Fe3+. Oxygen + 4 Fe2+ + 4 H+ <=> 4 Fe3+ + 2 H2O (R00078, EC 1.16.3.1). Catalysed by bacterioferritin: bfr_1 (MC25239_01026), bfr_2 (MC25239_01027).
Heme => Biliverdin-IX-delta + Fe2+. Heme + 3 Reduced acceptor + 3 Oxygen <=> Biliverdin-IX-delta + CO + Fe2+ + 3 Acceptor + 3 H2O (R11816, EC 1.14.99.58). Catalysed by heme oxygenase (biliverdin-IX-beta and delta-forming): MC25239_00820.
Heme => Biliverdin-IX-beta + Fe2+. Heme + 3 Reduced acceptor + 3 Oxygen <=> Biliverdin-IX-beta + CO + Fe2+ + 3 Acceptor + 3 H2O (R11817, EC 1.14.99.58). Catalysed by heme oxygenase (biliverdin-IX-beta and delta-forming): MC25239_00820.

[Compounds on the reference map, across all species]
L-Glutamate; Heme; Glycine; L-Threonine; Cobamide coenzyme; 5-Aminolevulinate; Bilirubin; Biliverdin; Cytochrome c; Cob(II)alamin; Siroheme; Cob(I)alamin; Porphobilinogen; Aquacob(III)alamin; Hydroxymethylbilane; Uroporphyrinogen III; Protoporphyrinogen IX; Hemoglobin; Chlorophyllide; Protoporphyrin; Precorrin 2; Uroporphyrin III; 4,5-Dioxopentanoate; Cyanocobalamin; Protochlorophyllide; L-Glutamyl-tRNA(Glu); Transferrin[Fe(II)]2; Dimethylbenzimidazole; Transferrin[Fe(III)]2; (R)-1-Aminopropan-2-ol; Coproporphyrinogen III; Aminoimidazole ribotide; Magnesium protoporphyrin; (S)-4-Amino-5-oxopentanoate; D-1-Aminopropan-2-ol O-phosphate; Magnesium protoporphyrin monomethyl ester; N1-(5-Phospho-alpha-D-ribosyl)-5,6-dimethylbenzimidazole; Chlorophyll a; Chlorophyll b; Uroporphyrinogen I; Uroporphyrin I; Coproporphyrinogen I; Coproporphyrin I; Coproporphyrin III; Precorrin 3A; Cobyrinate; Cobinamide; alpha-Ribazole; Coenzyme F430; Sirohydrochlorin; Apoferritin; Apotransferrin; Oxyhemoglobin; Myoglobin; Cytochrome a; Catalase; Peroxidase; (3Z)-Phycocyanobilin; Bilirubin beta-diglucuronide; L-Urobilinogen; I-Urobilinogen; D-Urobilinogen; L-Urobilin; Urobilin; D-Urobilin; Pheophytin a; Bacteriopheophytin; (3Z)-Phycoerythrobilin; (3Z)-Phytochromobilin; Precorrin 6Y; Precorrin 6X; Hydrogenobyrinate; Precorrin 3B; Precorrin 4; Precorrin 8X; Precorrin 5; Hydrogenobyrinate a,c diamide; Cob(II)yrinate a,c diamide; Cob(I)yrinate a,c diamide; Adenosyl cobyrinate a,c diamide; Adenosyl cobyrinate hexaamide; Adenosyl cobinamide; Adenosyl cobinamide phosphate; Adenosine-GDP-cobinamide; Bacteriochlorophyll a; Bacteriochlorophyll b; Cobalt-sirohydrochlorin; Cobalt-precorrin 4; Cobalt-precorrin 6; Cobalt-dihydro-precorrin 6; Cobalt-precorrin 8; 15,16-Dihydrobiliverdin; 13(1)-Hydroxy-magnesium-protoporphyrin IX 13-monomethyl ester; 13(1)-Oxo-magnesium-protoporphyrin IX 13-monomethyl ester; Divinylprotochlorophyllide; Divinyl chlorophyllide a; Divinylchlorophyll a; Zn-Bacteriochlorophyll a; L-Threonine O-3-phosphate; Fe2+; Fe3+; Heme A; Heme O; Cobalt-precorrin 5A; Cobalt-precorrin 5B; Cobalt-precorrin 7; 7(1)-Hydroxychlorophyllide a; Chlorophyllide b; Cobalt-factor III; Pheophorbide a; Red chlorophyll catabolite; Pyropheophorbide a; Primary fluorescent chlorophyll catabolite; 7(1)-Hydroxychlorophyll a; 3-Vinylbacteriochlorophyllide a; 3-Hydroxyethylbacteriochlorophyllide a; 3-Hydroxyethylchlorophyllide a; Bacteriochlorophyllide a; Bacteriochlorophyllide b; 8-Ethyl-12-methyl-3-vinylbacteriochlorophyllide d; Bacteriochlorophyllide d; Bacteriochlorophyllide c; Bacteriochlorophyll d; Bacteriochlorophyll c; Ferritin; 5-Oxo-delta-bilirubin; Geranylgeranyl bacteriochlorophyllide a; Fe-coproporphyrin III; 8,12-Diethyl-3-vinylbacteriochlorophyllide d; 12-Ethyl-8-propyl-3-vinylbacteriochlorophyllide d; 12-Ethyl-8-isobutyl-3-vinylbacteriochlorophyllide d; 8-Ethyl-12-methylbacteriochlorophyllide d; 8,12-Diethylbacteriochlorophyllide d; 12-Ethyl-8-propylbacteriochlorophyllide d; 12-Ethyl-8-isobutylbacteriochlorophyllide d; Geranylgeranyl bacteriochlorophyllide b; Nickel-sirohydrochlorin; Nickel-sirohydrochlorin a,c-diamide; 15,17(3)-Seco-F430-17(3)-acid; Bacteriochlorophyllide e; Biliverdin-IX-delta; Biliverdin-IX-beta; 5-Hydroxybenzimidazole; 12,18-Didecarboxysiroheme; Dihydro-heme d1; Heme d1; 5-Methoxybenzimidazole; 5-Methoxy-6-methylbenzimidazole

[Modules complete in this genome]
Heme biosynthesis, plants and bacteria, glutamate => heme (M00121)
Siroheme biosynthesis, glutamyl-tRNA => siroheme (M00846)

[Related pathways]
Purine metabolism; Alanine, aspartate and glutamate metabolism; Glycine, serine and threonine metabolism; Riboflavin metabolism
